Organism: Rattus norvegicus (translated from human by orthology)
Evidence: text mining, prediction, high-throughput screens or automatic expansion of pathway diagrams; not curated as such by hand

Text-mined or predicted regulation:
- Akt3 acts on [this gene product] [REACH, Sparser; PMID 28683311]
- A6JNM5 induces transcription of [this gene product] [ExTRI; PMID 19304753]
- E2f4 regulates transcription of [this gene product] [PAZAR, DoRothEA confidence D; PMID 21247883]
- Esr1 induces transcription of [this gene product] [ExTRI; PMID 18787018]
- Myc (Myc proto-oncogene protein) induces transcription of [this gene product] [ExTRI; PMID 19269368]
- Transcription factors without a cited paper, each regulates transcription of [this gene product]: A0A8I5ZMQ8 [ARACNe-GTEx, ENCODE-proximal, PAZAR, DoRothEA confidence D]; Egr1, Ets1, Foxp1, Spi1 [PAZAR, DoRothEA confidence D]; Fos [JASPAR, PAZAR, DoRothEA confidence C]

Target: Ago1
Identifier: A0A8I5Y871